EMBL GEMs Rhodanobacter glycinis MO64: Valine, leucine, and isoleucine metabolism
Organism: Rhodanobacter glycinis MO64
19 reactions and 16 genes.
The model file names no subsystems; reactions are grouped by the subsystem or pathway that their identifiers have in BiGG, VMH, KEGG or MetaCyc, so a group may be only a fragment of its pathway.

- H2O + (S)-3-Hydroxyisobutyryl-CoA → CoA + H+ + 3-Hydroxy-2-methylpropanoate in the cytosol. 3-hydroxyisobutyryl-CoA hydrolase (EC 3.1.2.4), no gene assigned.
- H+ + 2 Pyruvate → (S)-2-Acetolactate + CO2 in the cytosol. Acetolactate synthase (EC 2.2.1.6), encoded by (WP_008211730.1 and WP_008211731.1) or (WP_008211731.1 and WP_092705297.1).
- (R)-2,3-Dihydroxy-3-methylbutanoate + NADP+ ⇌ (S)-2-Acetolactate + H+ + NADPH in the cytosol. Ketol-acid reductoisomerase (2,3-dihydroxy-3-methylbutanoate) (EC 1.1.1.86), encoded by WP_092701685.1.
- O2 + 2 Isobutyryl-CoA → 2 H2O + 2 2-Methylprop-2-enoyl-CoA in the cytosol. Acyl CoA dehydrogenase  isobutyryl CoA (EC 1.3.99.2), encoded by WP_092700516.1.
- (R)-2,3-Dihydroxy-3-methylbutanoate → 3-Methyl-2-oxobutanoate + H2O in the cytosol. Dihydroxy-acid dehydratase (2,3-dihydroxy-3-methylbutanoate) (EC 4.2.1.9), encoded by WP_092703378.1 or WP_092704810.1.
- 3-Methyl-2-oxobutanoate + Acetyl-CoA + H2O → 3-Carboxy-3-hydroxy-4-methylpentanoate + CoA + H+ in the cytosol. 2-isopropylmalate synthase (EC 2.3.3.13), encoded by WP_092701833.1.
- 2-Isopropylmaleate + H2O ⇌ 3-Carboxy-3-hydroxy-4-methylpentanoate in the cytosol. 2-isopropylmalate hydratase (EC 4.2.1.33), encoded by WP_092701680.1 and WP_092701682.1.
- H2O + NAD+ + L-Valine ⇌ 3-Methyl-2-oxobutanoate + H+ + NADH + Ammonium in the cytosol. Valine dehydrogenase (EC 1.4.1.23, 1.4.1.9), encoded by WP_092703201.1.
- 2-Oxoglutarate + L-Valine ⇌ 3-Methyl-2-oxobutanoate + L-Glutamate in the cytosol. Valine transaminase (EC 2.6.1.6), encoded by WP_008213988.1 or WP_092701677.1.
- 2-Oxoglutarate + L-Isoleucine ⇌ (S)-3-Methyl-2-oxopentanoate + L-Glutamate in the cytosol. Isoleucine transaminase (EC 2.6.1.42), encoded by WP_008213988.1 or WP_092701677.1.
- 4-Methyl-2-oxopentanoate + L-Glutamate → 2-Oxoglutarate + L-Leucine in the cytosol. Leucine transaminase (irreversible) (EC 2.6.1.67), encoded by WP_008213988.1 or WP_092701677.1.
- H2O + L-Leucine + NAD+ ⇌ 4-Methyl-2-oxopentanoate + H+ + NADH + Ammonium in the cytosol. L leucine dehydrogenase (EC 1.4.1.9), encoded by WP_092703201.1.
- 3-Carboxy-2-hydroxy-4-methylpentanoate + NAD+ → 3-Carboxy-4-methyl-2-oxopentanoate + H+ + NADH in the cytosol. 3-isopropylmalate dehydrogenase (EC 1.1.1.85), encoded by WP_008211728.1.
- 3-Carboxy-4-methyl-2-oxopentanoate + H+ → 4-Methyl-2-oxopentanoate + CO2 in the cytosol. 2-Oxo-4-methyl-3-carboxypentanoate decarboxylation (EC 1.1.1.85), spontaneous (no gene).
- 3-Carboxy-2-hydroxy-4-methylpentanoate ⇌ 2-Isopropylmaleate + H2O in the cytosol. 3-isopropylmalate dehydratase (EC 4.2.1.33), encoded by WP_092701680.1 and WP_092701682.1.
- L-Threonine → 2-Oxobutanoate + Ammonium in the cytosol. L-threonine deaminase (EC 4.3.1.19), encoded by WP_092701691.1 or WP_092701723.1.
- 2-Oxobutanoate + H+ + Pyruvate → (S)-2-Aceto-2-hydroxybutanoate + CO2 in the cytosol. 2-aceto-2-hydroxybutanoate synthase (EC 2.2.1.6), encoded by (WP_008211730.1 and WP_008211731.1) or (WP_008211731.1 and WP_092705297.1).
- (S)-2-Aceto-2-hydroxybutanoate + H+ + NADPH ⇌ (R)-2,3-Dihydroxy-3-methylpentanoate + NADP+ in the cytosol. Ketol-acid reductoisomerase (2-Acetolactate) (EC 1.1.1.86), encoded by WP_092701685.1.
- (R)-2,3-Dihydroxy-3-methylpentanoate → (S)-3-Methyl-2-oxopentanoate + H2O in the cytosol. Dihydroxy-acid dehydratase (2,3-dihydroxy-3-methylpentanoate) (EC 4.2.1.9), encoded by WP_092703378.1 or WP_092704810.1.